AMP biosynthesis via de novo pathway in Mycolicibacterium canariasense

Class: Purine metabolism. Proteins placed by automatic annotation (unreviewed entries).

Sub-pathway: AMP from IMP
Step 1 of 2: adenylosuccinate synthase (EC 6.3.4.4). Genes: purA (RMCC_4798, A0A117IBF0)
  IMP + L-aspartate + GTP = N(6)-(1,2-dicarboxyethyl)-AMP + GDP + phosphate + 2 H(+) [RHEA:15753]
Step 2 of 2: adenylosuccinate lyase (EC 4.3.2.2). Genes: RMCC_1479 (A0A100WAK2)
  N(6)-(1,2-dicarboxyethyl)-AMP = fumarate + AMP [RHEA:16853]
  (2S)-2-[5-amino-1-(5-phospho-beta-D-ribosyl)imidazole-4-carboxamido]succinate = 5-amino-1-(5-phospho-beta-D-ribosyl)imidazole-4-carboxamide + fumarate [RHEA:23920]
